Vesicle trafficking > post-Golgi trafficking > vesicle tethering > HOPS/CORVET tethering complexes > HOPS-specific component VPS41/VAM2
Zostera marina, MapMan bin assignment (PLAZA 5.0)

Identifier: 22.3.4.9.6
Parent bin: Vesicle trafficking > post-Golgi trafficking > vesicle tethering > HOPS/CORVET tethering complexes

Genes assigned to this bin (6):
Zosma925g00030 Zosma15g00030 Zosma748g00030 Zosma925g00040 Zosma06g13390 Zosma660g00010
